Pyridoxal 5'-phosphate salvage in Oryzias javanicus

Class: Cofactor metabolism. Proteins placed by automatic annotation (unreviewed entries).

Sub-pathway: pyridoxal 5'-phosphate from pyridoxal
Step 1 of 1: pyridoxal kinase (EC 2.7.1.35). Genes: OJAV_G00210500 (A0A3S2P487)
  pyridoxal + ATP = pyridoxal 5'-phosphate + ADP + H(+) [RHEA:10224]
  pyridoxamine + ATP = pyridoxamine 5'-phosphate + ADP + H(+) [RHEA:25104]
  pyridoxine + ATP = pyridoxine 5'-phosphate + ADP + H(+) [RHEA:25108]
Step 1 of 1: pyridoxal kinase (EC 2.7.1.35). Genes: OJAV_G00202280 (A0A3S2M0R4)
  pyridoxal + ATP = pyridoxal 5'-phosphate + ADP + H(+) [RHEA:10224]
  pyridoxine + ATP = pyridoxine 5'-phosphate + ADP + H(+) [RHEA:25108]
  pyridoxamine + ATP = pyridoxamine 5'-phosphate + ADP + H(+) [RHEA:25104]

Not placed at a step:
Other members. Genes: OJAV_G00193600 (A0A3S2P865)
